NAD(+) biosynthesis in Malassezia pachydermatis

Class: Cofactor biosynthesis. Proteins placed by automatic annotation (unreviewed entries).

Sub-pathway: nicotinate D-ribonucleotide from nicotinate
Step 1 of 1: nicotinate phosphoribosyltransferase (EC 6.3.4.21). Genes: Malapachy_4138 (A0A0M9VPG3)
  5-phospho-alpha-D-ribose 1-diphosphate + nicotinate + ATP + H2O = nicotinate beta-D-ribonucleotide + ADP + phosphate + diphosphate [RHEA:36163]

Sub-pathway: quinolinate from L-kynurenine
Step 3 of 3: 3-hydroxyanthranilate 3,4-dioxygenase (EC 1.13.11.6). Genes: BNA1 (Malapachy_1096, A0A0N0RSE8)
  3-hydroxyanthranilate + O2 = (2Z,4Z)-2-amino-3-carboxymuconate 6-semialdehyde [RHEA:17953]

Sub-pathway: nicotinate D-ribonucleotide from quinolinate
Step 1 of 1: nicotinate-nucleotide diphosphorylase (carboxylating) (EC 2.4.2.19). Genes: Malapachy_1811 (A0A0M8MT18)
  nicotinate beta-D-ribonucleotide + CO2 + diphosphate = quinolinate + 5-phospho-alpha-D-ribose 1-diphosphate + 2 H(+) [RHEA:12733]

Sub-pathway: deamido-NAD(+) from nicotinate D-ribonucleotide
Step 1 of 1: nicotinate-nucleotide adenylyltransferase (EC 2.7.7.18); nicotinamide-nucleotide adenylyltransferase (EC 2.7.7.1). Genes: Malapachy_3138 (A0A0M8MPC1)
  nicotinate beta-D-ribonucleotide + ATP + H(+) = deamido-NAD(+) + diphosphate [RHEA:22860]
  beta-nicotinamide D-ribonucleotide + ATP + H(+) = diphosphate + NAD(+) [RHEA:21360]

Sub-pathway: NAD(+) from deamido-NAD(+) (L-Gln route)
Step 1 of 1: NAD(+) synthase (glutamine-hydrolyzing) (EC 6.3.5.1). Genes: Malapachy_3772 (A0A0M8MUV5)
  deamido-NAD(+) + L-glutamine + ATP + H2O = L-glutamate + AMP + diphosphate + NAD(+) + H(+) [RHEA:24384]
